One subsystem of Path2Models BMID000000141799, a genome-scale metabolic model of Pan troglodytes: 2 reactions and 4 genes.
The model assigns no subsystems; reactions are grouped by the KEGG pathway of their KEGG reaction, so a group may be only a fragment of its pathway. Arrows are two-way because the pipeline did not curate directions.

reaction | equation | compartment | EC | gene rule | PMID
(3S)-3-hydroxyacyl-CoA hydro-lyase | H2O + 2,3-didehydroadipoyl-CoA <-> 3-hydroxyadipyl-CoA | intracellular | 4.2.1.17 | HADHA or EHHADH or ECHS1 | -
(S)-3-hydroxyacyl-CoA:NAD+ oxidoreductase | H(+) + NADH(2-) + 3-oxoadipyl-CoA(5-) <-> 3-hydroxyadipyl-CoA + NAD(+) | intracellular | 1.1.1.157, 1.1.1.35 | EHHADH or HADH | -

Subsystem: Caprolactam degradation